Clusters of the STRING functional association network
Organism: Vreelandella aquamarina

Translation protein SH3-like domain superfamily, and Structural constituent of ribosome: rpsP, rplS, rpmA, rplU, rpsI
GMP biosynthetic process, and AMP salvage: SEN60233.1, apt, gpt, SEN71647.1, guaA, guaB
Nicotinate and nicotinamide metabolism, and Vitamin biosynthetic process: SEN05348.1, SEN03138.1, SEN08610.1, coaX, birA, SEN13135.1, SEN16149.1, SEN16180.1, ribA, SEN22424.1, nadD, pcnB, SEN33979.1, panB, panC, panD, SEN34470.1, SEN42453.1, nadA, ribH, cobB, SEN69180.1, SEN79093.1, SEN79126.1, nadK, SEN86927.1, mgsA, SEN89623.1, pncB, SEO01402.1, lon-2, nrdR, SEO01247.1, ribB, ribH-2, nusB, folE, SEO11153.1, SEO15927.1, SEO21540.1, SEO21559.1, SEO21612.1, SEO21639.1, SEO21670.1, nadE, SEO35625.1
Mixed, incl. Riboflavin metabolic process, and Tetrahydrofolate biosynthetic process: SEN08610.1, coaX, birA, SEN13135.1, ribA, SEN22424.1, pcnB, SEN33979.1, panB, panC, panD, SEN34470.1, ribH, SEN69180.1, SEN79093.1, SEN79126.1, SEN86927.1, mgsA, SEO01402.1, lon-2, nrdR, SEO01247.1, ribB, ribH-2, nusB, folE, SEO35625.1
Tetrahydrofolate biosynthetic process, and Pantothenate biosynthesis: SEN08610.1, coaX, birA, SEN13135.1, SEN22424.1, pcnB, SEN33979.1, panB, panC, panD, SEN34470.1, SEN79093.1, SEN79126.1, mgsA, folE
Pantothenate biosynthesis, and Pantothenate kinase activity: SEN08610.1, coaX, birA, SEN13135.1, panB, panC, panD
Tetrahydrofolate biosynthetic process: SEN22424.1, SEN33979.1, SEN34470.1, SEN79093.1, SEN79126.1, folE
Riboflavin metabolic process, and NusB/RsmB/TIM44: ribA, ribH, SEN69180.1, SEN86927.1, SEO01402.1, lon-2, nrdR, SEO01247.1, ribB, ribH-2, nusB, SEO35625.1
Riboflavin metabolic process: ribA, SEN69180.1, SEO01247.1, ribB, ribH-2
Pyridine nucleotide metabolic process, and DHS-like NAD/FAD-binding domain superfamily: SEN05348.1, SEN03138.1, SEN16149.1, SEN16180.1, nadD, SEN42453.1, nadA, cobB, nadK, SEN89623.1, pncB, SEO11153.1, SEO15927.1, SEO21540.1, SEO21559.1, SEO21612.1, SEO21639.1, SEO21670.1, nadE
Pyridine nucleotide metabolic process, and Sir2 family: SEN05348.1, SEN03138.1, SEN16149.1, SEN16180.1, nadD, SEN42453.1, nadA, cobB, nadK, SEN89623.1, pncB, SEO11153.1, SEO15927.1, nadE
Pyridine nucleotide metabolic process, and Sir2 family: SEN05348.1, SEN03138.1, nadD, cobB, nadK, pncB, SEO11153.1, nadE
NAD(P)+ transhydrogenase activity, and Proline transport: SEO21540.1, SEO21559.1, SEO21612.1, SEO21639.1, SEO21670.1
Thiamine metabolism, and Biotin metabolic process: thiG, SEN20951.1, rsgA, SEN38165.1, SEN40229.1, SEN51385.1, bioD, bioC, SEN51509.1, bioF, bioB, SEN51617.1, SEN51640.1, SEN51681.1, thiM, thiE, SEN72517.1, thiC, SEN72586.1, SEN72613.1, SEN86763.1, thiL, SEO28643.1, SEO38785.1
Thiamine diphosphate metabolic process, and NUDIX domain: thiG, SEN20951.1, rsgA, SEN38165.1, SEN40229.1, thiM, thiE, thiC, SEN72586.1, SEN86763.1, thiL, SEO38785.1
Thiamine diphosphate metabolic process, and NUDIX domain: SEN40229.1, thiM, thiE, thiC, SEN72586.1, SEN86763.1, SEO38785.1
Biotin biosynthesis, and adenosylmethionine-8-amino-7-oxononanoate transaminase activity: SEN51385.1, bioD, bioC, SEN51509.1, bioF, bioB
Mixed, incl. Pentose phosphate pathway, and Phosphotransferase system (PTS): SEN19130.1, SEN26843.1, pgi, tpiA, SEN37383.1, prs, SEN48038.1, SEN47630.1, SEN47694.1, SEN47727.1, SEN47848.1, SEN55111.1, rpiA, SEN71945.1, SEN71972.1, deoD, deoB, deoA, SEN72073.1, SEN72091.1, SEN72126.1, SEN72157.1, SEN88783.1, SEN88860.1, SEN88883.1, edd, SEN88912.1, SEN88941.1, pgi-2, glk, SEN88273.1, SEN88301.1, pgl, zwf, SEN93289.1, SEN93330.1, SEN94849.1, SEO04624.1, pfp, eno, tal, SEO25335.1, SEO25362.1, SEO25892.1, SEO30254.1, SEO32268.1, SEO42654.1, SEO42742.1, pgk, SEO42807.1, SEO47937.1
Pentose phosphate pathway, and Phosphotransferase system (PTS): SEN19130.1, SEN26843.1, pgi, tpiA, SEN37383.1, prs, SEN48038.1, SEN47630.1, SEN47694.1, SEN47727.1, SEN47848.1, SEN55111.1, rpiA, SEN71945.1, SEN88783.1, SEN88860.1, SEN88883.1, edd, SEN88912.1, SEN88941.1, pgi-2, glk, SEN88273.1, SEN88301.1, pgl, zwf, SEN93289.1, SEN93330.1, SEN94849.1, SEO04624.1, pfp, eno, tal, SEO25335.1, SEO25362.1, SEO25892.1, SEO30254.1, SEO32268.1, SEO42654.1, SEO42742.1, pgk, SEO42807.1, SEO47937.1
Pentose phosphate pathway, and Glycolysis: SEN19130.1, SEN26843.1, pgi, tpiA, SEN37383.1, prs, SEN48038.1, SEN47630.1, SEN47694.1, SEN47727.1, SEN55111.1, rpiA, SEN88783.1, edd, pgi-2, glk, SEN88301.1, pgl, zwf, SEN94849.1, SEO04624.1, pfp, eno, tal, SEO25892.1, SEO32268.1, SEO42654.1, SEO42742.1, pgk, SEO42807.1, SEO47937.1
Pentose phosphate pathway, and Glyceraldehyde 3-phosphate dehydrogenase, active site: SEN19130.1, SEN26843.1, tpiA, SEN37383.1, prs, SEN48038.1, SEN47630.1, SEN47694.1, SEN47727.1, rpiA, SEN88783.1, pgi-2, SEN94849.1, SEO04624.1, pfp, eno, tal, SEO25892.1, SEO32268.1, SEO42654.1, SEO42742.1, pgk, SEO42807.1
Glycolysis, and Pentose-phosphate shunt: SEN26843.1, tpiA, SEN47630.1, SEN47694.1, SEN88783.1, pgi-2, SEN94849.1, pfp, eno, tal, SEO25892.1, SEO32268.1, SEO42654.1, SEO42742.1, pgk, SEO42807.1
Glycolysis, and Transketolase, N-terminal: tpiA, pgi-2, SEN94849.1, pfp, eno, tal, SEO25892.1, SEO42654.1, SEO42742.1, pgk, SEO42807.1
Glycolysis: tpiA, eno, SEO42742.1, pgk, SEO42807.1
L28p-like, and Zinc-binding ribosomal protein: rpmB, rpmG, rpmF, rpmE, rpsT
Pentose phosphate pathway: SEN19130.1, SEN37383.1, prs, SEN48038.1, SEN47727.1, rpiA
Glucose 6-phosphate metabolic process, and Dehydratase family: edd, glk, SEN88301.1, pgl, zwf
Phosphotransferase system (PTS), and Threonine catabolic process: SEN47848.1, SEN71945.1, SEN88860.1, SEN88883.1, SEN88912.1, SEN88941.1, SEN88273.1, SEN93289.1, SEN93330.1, SEO30254.1
Phosphotransferase system (PTS): SEN88883.1, SEN88912.1, SEN88941.1, SEN93289.1, SEN93330.1
Pyrimidine nucleoside metabolic process, and Deoxyribonucleotide catabolic process: SEN71972.1, deoD, deoB, deoA, SEN72073.1
Alpha-amylase domain, and Amino acid permease: SEN73656.1, SEN88552.1, SEN88693.1, SEN88208.1, SEN88243.1, SEO02607.1, SEO21276.1
Mixed, incl. Molybdenum ion binding, and Shikimate kinase/gluconokinase: SEN76217.1, SEN76246.1, SEN76312.1, SEN76412.1, SEN76430.1, SEN76459.1
Mixed, incl. Carbohydrate transport, and ABC-type carbohydrate transporter activity: SEN48004.1, SEN47761.1, SEN47801.1, SEN47886.1, SEN47931.1, SEN47968.1, SEN64412.1, SEN64446.1, SEN64474.1, SEN64507.1, SEN71926.1, SEN73672.1, SEN73702.1, SEN73736.1, SEN73766.1, SEN73793.1, SEN73852.1, SEN73885.1, SEN76697.1, SEN76728.1, SEN76758.1, SEN76794.1, SEN76819.1, SEN76851.1, SEN76880.1, SEN76908.1, SEN76943.1, SEN76988.1, xylB, SEN88386.1, SEN88419.1, SEN88444.1, SEN88516.1, malT, SEN88633.1, SEN88648.1, SEN88675.1, SEN88723.1, SEO08487.1, SEO08507.1, SEO08536.1, SEO08579.1, SEO08609.1, SEO08634.1, SEO31412.1, SEO31429.1, ugpE, ugpC
Carbohydrate transport, and ABC-type carbohydrate transporter activity: SEN64412.1, SEN64446.1, SEN64474.1, SEN64507.1, SEN71926.1, SEN73672.1, SEN73702.1, SEN73736.1, SEN73766.1, SEN73793.1, SEN73852.1, SEN73885.1, SEN88386.1, SEN88419.1, SEN88444.1, SEN88516.1, malT, SEN88633.1, SEN88648.1, SEN88675.1, SEN88723.1, SEO08487.1, SEO08507.1, SEO08536.1, SEO08579.1, SEO08609.1, SEO08634.1, SEO31412.1, SEO31429.1, ugpE, ugpC
glycerol-3-phosphate transmembrane transport, and Carbohydrate transmembrane transporter activity: SEN64412.1, SEN64446.1, SEN64474.1, SEN64507.1, SEN71926.1, SEN73672.1, SEN73702.1, SEN73736.1, SEN73766.1, SEN73793.1, SEN73852.1, SEN73885.1, SEN88386.1, SEN88419.1, SEN88444.1, SEN88516.1, malT, SEN88633.1, SEN88648.1, SEN88675.1, SEN88723.1, SEO31412.1, SEO31429.1, ugpE, ugpC
glycerol-3-phosphate transmembrane transport, and Bacterial extracellular solute-binding protein: SEN64412.1, SEN64446.1, SEN64474.1, SEN64507.1, SEN71926.1, SEN88516.1, SEN88633.1, SEN88648.1, SEN88675.1, SEN88723.1, SEO31412.1, SEO31429.1, ugpE, ugpC
glycerol-3-phosphate transmembrane transport, and Bacterial extracellular solute-binding protein: SEN64412.1, SEN64446.1, SEN64474.1, SEN64507.1, SEO31412.1, SEO31429.1, ugpE, ugpC
Bacterial extracellular solute-binding protein, and ABC transporter, maltose/maltodextrin import, MalK-like: SEN71926.1, SEN88516.1, SEN88633.1, SEN88648.1, SEN88675.1
Carbohydrate transmembrane transporter activity, and ABC transporter, maltose/maltodextrin import, MalK-like: SEN73672.1, SEN73702.1, SEN73736.1, SEN73852.1, SEN73885.1, SEN88386.1, SEN88419.1, SEN88444.1
ABC transporter, ferric cation import, FbpC, and Bacterial extracellular solute-binding protein: SEO08487.1, SEO08507.1, SEO08536.1, SEO08579.1, SEO08634.1
